Pathway: Caprolactam degradation - Rhodobiaceae bacterium SMS8
KEGG pathway rbs00930
Organism: Rhodobiaceae bacterium SMS8 (Prokaryotes > Bacteria > Alphaproteobacteria > unclassified Rhodobiaceae)
Projected from a reference pathway through KEGG orthologs, so not all of it need apply to this organism.
Only part of this genome's gene assignments is listed here.
Class: Metabolism > Xenobiotics biodegradation and metabolism

Reactions:
  Adipyl-CoA => 5-Carboxy-2-pentenoyl-CoA. Adipyl-CoA + FAD <=> 5-Carboxy-2-pentenoyl-CoA + FADH2 (R06943, EC 1.3.99.-). Catalysed by acyl-CoA dehydrogenase: mmgC (RHODOSMS8_00596).
  5-Carboxy-2-pentenoyl-CoA => (3S)-3-Hydroxyadipyl-CoA. 5-Carboxy-2-pentenoyl-CoA + H2O <=> (3S)-3-Hydroxyadipyl-CoA (R06942, EC 4.2.1.17). Catalysed by enoyl-CoA hydratase: echA8 (RHODOSMS8_03244).
